L-tryptophan biosynthesis in Nocardioides panzhihuensis

Class: Amino-acid biosynthesis. Proteins placed by automatic annotation (unreviewed entries).

Sub-pathway: L-tryptophan from chorismate
Step 2 of 5: anthranilate phosphoribosyltransferase (EC 2.4.2.18). Genes: trpD (BJ988_001119, A0A7Z0DJP8)
  N-(5-phospho-beta-D-ribosyl)anthranilate + diphosphate = 5-phospho-alpha-D-ribose 1-diphosphate + anthranilate [RHEA:11768]
Step 4 of 5: indole-3-glycerol-phosphate synthase (EC 4.1.1.48). Genes: trpC (BJ988_001218, A0A7Z0DJ59)
  1-(2-carboxyphenylamino)-1-deoxy-D-ribulose 5-phosphate + H(+) = (1S,2R)-1-C-(indol-3-yl)glycerol 3-phosphate + CO2 + H2O [RHEA:23476]
Step 5 of 5: tryptophan synthase (EC 4.2.1.20). Genes: trpB (BJ988_001219, A0A7Z0DJ62), trpA (BJ988_001220, A0A7Z0DJP2)
  (1S,2R)-1-C-(indol-3-yl)glycerol 3-phosphate + L-serine = D-glyceraldehyde 3-phosphate + L-tryptophan + H2O [RHEA:10532]
